Organism: Corvus moneduloides. Proteins placed by automatic annotation (unreviewed entries).

Member: protein-synthesizing GTPase (EC 3.6.5.3). Genes: GFM1 (A0A8C3E7C0)
  GTP + H2O = GDP + phosphate + H(+) [RHEA:19669]

Pathway: polypeptide chain elongation (protein biosynthesis) in Corvus moneduloides.
